Anaplerotic Reactions in Leisingera methylohalidivorans DSM 14336 DSM 14336 MB2
Subsystem of EMBL GEMs Leisingera methylohalidivorans DSM 14336 DSM 14336 MB2, a genome-scale metabolic model of Leisingera methylohalidivorans DSM 14336 DSM 14336 MB2. It holds 6 reactions and 8 genes.
The model file names no subsystems; reactions are grouped by the subsystem or pathway that their identifiers have in BiGG, VMH, KEGG or MetaCyc, so a group may be only a fragment of its pathway.

reaction | equation | compartment | EC | gene rule | PMID
Malate synthase | Acetyl-CoA + Glyoxylate + H2O -> CoA + H+ + L-Malate | cytosol | 2.3.3.9 | WP_024090711.1 | -
Malic enzyme (NADP) | L-Malate + NADP+ -> CO2 + NADPH + Pyruvate | cytosol | 1.1.1.40 | WP_024089697.1 or WP_024092131.1 | -
Inorganic diphosphatase | H2O + Diphosphate -> H+ + 2 Phosphate | cytosol | 3.6.1.1 | WP_024089265.1 or WP_024089525.1 or WP_024090612.1 | -
Inorganic triphosphatase | H2O + Inorganic triphosphate -> H+ + Phosphate + Diphosphate | cytosol | 3.6.1.25 | WP_024089525.1 or WP_024090612.1 | -
Phosphoenolpyruvate carboxylase | CO2 + H2O + Phosphoenolpyruvate -> H+ + Oxaloacetate + Phosphate | cytosol | 4.1.1.31 | WP_024091807.1 | -
Phosphoenolpyruvate carboxykinase | ATP + Oxaloacetate -> ADP + CO2 + Phosphoenolpyruvate | cytosol | 4.1.1.49 | WP_024088496.1 | -